A KEGG organism pathway
Organism: Oleidesulfovibrio alaskensis (Prokaryotes > Bacteria > Thermodesulfobacteriota > Oleidesulfovibrio)
The steps and any description are KEGG's general ones. This genome's genes are matched to them by orthology.

Reactions
  dTDP-glucose => dTDP-4-oxo-6-deoxy-D-glucose. dTDP-glucose <=> dTDP-4-oxo-6-deoxy-D-glucose + H2O (R06513, EC 4.2.1.46). Catalysed by dTDP-glucose 4,6-dehydratase: Dde_2182.
  (S)-4-Hydroxymandelate => 4-Hydroxyphenylglyoxylate. (S)-4-Hydroxymandelate + Oxygen <=> 4-Hydroxyphenylglyoxylate + Hydrogen peroxide (R06633, EC 1.1.3.46). Catalysed by 4-hydroxymandelate oxidase: Dde_0750.

Name of this pathway: Biosynthesis of vancomycin group antibiotics - Oleidesulfovibrio alaskensis
KEGG pathway dde01055
Class: Metabolism > Metabolism of terpenoids and polyketides
